MapMan bin: DNA damage response > homologous recombination repair (HR) > Smc5-Smc6 complex > NSE5-NSE6 subcomplex > component NSE5
Species: Avicennia marina
Database: MapMan bin assignment (PLAZA 5.0)
Identifier: 14.3.6.3.1
Parent bin: DNA damage response > homologous recombination repair (HR) > Smc5-Smc6 complex > NSE5-NSE6 subcomplex

Genes assigned to this bin (1):
- MSTRG.21091
